# Carbon fixation pathways in prokaryotes - Corynebacterium pyruviciproducens
KEGG pathway cpyr00720
Organism: Corynebacterium pyruviciproducens (Prokaryotes > Bacteria > Actinomycetota > Corynebacterium)
Derived from the reference map by orthology, which does not show that the pathway is active here.
Class: Metabolism > Energy metabolism

Phosphate acetyltransferase-acetate kinase pathway, acetyl-CoA => acetate (module M00579, complete in this genome):
(1) Acetyl-CoA <=> Acetyl phosphate. Acetyl-CoA + Orthophosphate <=> CoA + Acetyl phosphate (R00230, EC 2.3.1.8). Catalysed by phosphate acetyltransferase: pta (CYJ47_00830).
(2) Acetyl phosphate <=> Acetate. ATP + Acetate <=> ADP + Acetyl phosphate (R00315, EC 2.7.2.1). Catalysed by acetate kinase: CYJ47_00835.

Further reactions:
  (S)-Methylmalonyl-CoA => (R)-Methylmalonyl-CoA. (R)-Methylmalonyl-CoA <=> (S)-Methylmalonyl-CoA (R02765, EC 5.1.99.1). Catalysed by methylmalonyl-CoA/ethylmalonyl-CoA epimerase: mce (CYJ47_07520).
  (R)-Methylmalonyl-CoA <=> Succinyl-CoA (R00833, EC 5.4.99.2). Catalysed by methylmalonyl-CoA mutase: CYJ47_05985.
  Succinate <=> Fumarate. Quinone + Succinate <=> Hydroquinone + Fumarate (R02164, EC 1.3.5.1). Catalysed by succinate dehydrogenase flavoprotein subunit: CYJ47_10780; succinate dehydrogenase iron-sulfur subunit: CYJ47_10775; succinate dehydrogenase cytochrome b subunit: CYJ47_10785.
  Fumarate <=> (S)-Malate. (S)-Malate <=> Fumarate + H2O (R01082, EC 4.2.1.2). Catalysed by fumarate hydratase, class II: CYJ47_08160.
  Pyruvate => Oxaloacetate. ATP + Pyruvate + HCO3- <=> ADP + Orthophosphate + Oxaloacetate (R00344, EC 6.4.1.1). Catalysed by pyruvate carboxylase: CYJ47_09425.
  Oxaloacetate => (S)-Malate. (S)-Malate + NAD+ <=> Oxaloacetate + NADH + H+ (R00342, EC 1.1.1.37). Catalysed by malate dehydrogenase: CYJ47_03155.
  2-Oxoglutarate => Isocitrate. Isocitrate + NADP+ <=> 2-Oxoglutarate + CO2 + NADPH + H+ (R00267, EC 1.1.1.42). Catalysed by isocitrate dehydrogenase: CYJ47_09505.
  Isocitrate => cis-Aconitate. Isocitrate <=> cis-Aconitate + H2O (R01900, EC 4.2.1.3). Catalysed by aconitate hydratase A / 2-methylisocitrate dehydratase: can (CYJ47_05930).
  cis-Aconitate => Citrate. Citrate <=> cis-Aconitate + H2O (R01325, EC 4.2.1.3). Catalysed by aconitate hydratase A / 2-methylisocitrate dehydratase: can.
  Formate + Tetrahydrofolate => 10-Formyltetrahydrofolate. Tetrahydrofolate + Formate + ATP <=> ADP + Orthophosphate + 10-Formyltetrahydrofolate (R00943, EC 6.3.4.3). Catalysed by formate--tetrahydrofolate ligase: CYJ47_06085.
  10-Formyltetrahydrofolate => 5,10-Methenyltetrahydrofolate. 5,10-Methenyltetrahydrofolate + H2O <=> 10-Formyltetrahydrofolate + H+ (R01655, EC 3.5.4.9). Catalysed by methylenetetrahydrofolate dehydrogenase (NADP+) / methenyltetrahydrofolate cyclohydrolase: CYJ47_09545.
  5,10-Methenyltetrahydrofolate => 5,10-Methylenetetrahydrofolate. 5,10-Methylenetetrahydrofolate + NADP+ <=> 5,10-Methenyltetrahydrofolate + NADPH (R01220, EC 1.5.1.5). Catalysed by methylenetetrahydrofolate dehydrogenase (NADP+) / methenyltetrahydrofolate cyclohydrolase: CYJ47_09545.
  5,10-Methylenetetrahydrofolate => 5-Methyltetrahydrofolate. 5-Methyltetrahydrofolate + NAD+ <=> 5,10-Methylenetetrahydrofolate + NADH + H+ (R07168, EC 1.5.1.54). Catalysed by methylenetetrahydrofolate reductase (NADH): metF (CYJ47_09530).

Modules complete in this genome:
  Phosphate acetyltransferase-acetate kinase pathway, acetyl-CoA => acetate (M00579)
